Two-component system - Dolichospermum heterosporum
KEGG pathway dht02020
Organism: Dolichospermum heterosporum (Prokaryotes > Bacteria > Cyanobacteriota > Dolichospermum)
The steps and any description are KEGG's general ones. This genome's genes are matched to them by orthology.
Only part of this genome's gene assignments is listed here.
Class: Environmental Information Processing > Signal transduction

Two-component signal transduction systems enable bacteria to sense, respond, and adapt to changes in their environment or in their intracellular state. Each two-component system consists of a sensor protein-histidine kinase (HK) and a response regulator (RR). In the prototypical two-component pathway, the sensor HK phosphorylates its own conserved His residue in response to a signal(s) in the environment. Subsequently, the phosphoryl group of HK is transferred onto a specific Asp residue on the RR. The activated RR can then effect changes in cellular physiology, often by regulating gene expression. Two-component pathways thus often enable cells to sense and respond to stimuli by inducing changes in transcription.

Interactions and regulation (reference wiring, genes placed by orthology):
- Key: -> activation, -| inhibition, => induced expression, =| repressed expression, --- binding, -+- dissociation, ..> indirect effect, -/- lost interaction, ... state change.
- Hydrogen is linked to NG743_22820 [hupU] (relation type not given)

Genes:
- NG743_02420: NAD-dependent malic enzyme [K00027; EC 1.1.1.38]
- NG743_00730: alkaline phosphatase [K01077; EC 3.1.3.1]
- NG743_23965: glutaminase [K01425; EC 3.5.1.2]
- kdpA (NG743_20590): potassium-transporting ATPase potassium-binding subunit [K01546]
- kdpA (NG743_22265): potassium-transporting ATPase potassium-binding subunit [K01546]
- kdpB (NG743_20585): potassium-transporting ATPase ATP-binding subunit [K01547; EC 7.2.2.6]
- kdpB (NG743_22260): potassium-transporting ATPase ATP-binding subunit [K01547; EC 7.2.2.6]
- kdpC (NG743_20570): potassium-transporting ATPase KdpC subunit [K01548]
- kdpC (NG743_22250): potassium-transporting ATPase KdpC subunit [K01548]
- wecB (NG743_16780): UDP-N-acetylglucosamine 2-epimerase (non-hydrolysing) [K01791; EC 5.1.3.14]
- glnA (NG743_06140): glutamine synthetase [K01915; EC 6.3.1.2]
- NG743_25905: polysaccharide biosynthesis/export family protein [K01991]
- dnaA (NG743_10315): chromosomal replication initiator protein [K02313]
- NG743_13775: D-alanyl-D-alanine dipeptidase [K08641; EC 3.4.13.22]
- NG743_18715: TRAP transporter substrate-binding protein [K11688]
- NG743_13720: ATP-binding protein [K13924; EC 2.1.1.80, 3.1.1.61]
- NG743_22820: hydrogenase small subunit [K23548; EC 1.12.99.6]
- NG743_06415: low molecular weight phosphotyrosine protein phosphatase [K25307; EC 3.1.3.48]
